Citrate cycle (TCA cycle) in Pandoraea sputorum
Subsystem of 93222.14 (emmamglass/ProbioticsAndWomensHealth), a genome-scale metabolic model of Pandoraea sputorum. It holds 13 reactions and 29 genes.
The model file names no subsystems; reactions are grouped by the subsystem or pathway that their identifiers have in BiGG, VMH, KEGG or MetaCyc, so a group may be only a fragment of its pathway.
The model names genes by KEGG entries, such as pspu:NA29_00615. These are probably homologs, not this organism's own genes.

1. Succinate Thiokinase (rxn28991_c), EC 6.2.1.5
   ATP + CoA + Succinate ⇌ ADP + Phosphate + Succinyl-CoA  (cytosol)
   Genes: pspu:NA29_00615 or pspu:NA29_00620

2. 2-oxoacid dehydrogenase family protein (rxn31235_c), EC 2.3.1.61
   Succinyl-CoA + Dihydrolipoamide-E ⇌ S-Succinyldihydrolipoamide-E + CoA  (cytosol)
   Genes: pspu:NA29_13960

3. 2-oxoglutarate dehydrogenase E1 component, putative / oxoglutarate decarboxylase, putative / alpha-ketoglutaric dehydrogenase, putative (rxn31243_c), EC 1.2.4.2
   3-Carboxy-1-hydroxypropyl-ThPP + Enzyme N6-(lipoyl)lysine ⇌ S-Succinyldihydrolipoamide-E + TPP  (cytosol)
   Genes: pspu:NA29_13955

4. 2-Oxoglutarate Dehydrogenase E1 Component, Putative / Oxoglutarate Decarboxylase, Putative / Alpha-Ketoglutaric Dehydrogenase, Putative (rxn31217_c), EC 1.2.4.2
   2-Oxoglutarate + TPP + H+ → 3-Carboxy-1-hydroxypropyl-ThPP + CO2  (cytosol)
   Genes: pspu:NA29_13955

5. Complex_II (rxn30643_c), EC 1.3.5.1
   Q + Succinate ⇌ Fumarate + QH2  (cytosol)
   Genes: pspu:NA29_18995 or lhk:LHK_02418 or pspu:NA29_18985 or pspu:NA29_12935 or artp:E5206_04625 or cli:Clim_2343 or pspu:NA29_12925 or pspu:NA29_19000 or pspu:NA29_18990 or caba:SBC2_75270 or pspu:NA29_12030

6. Fumarate Hydratase (rxn33856_c), EC 4.2.1.2
   L-Malate ⇌ H2O + Fumarate  (cytosol)
   Genes: pspu:NA29_09200 or pspu:NA29_04105

7. Pyruvic Carboxylase (rxn28116_c), EC 6.4.1.1
   ATP + Pyruvate + H2CO3 → ADP + Phosphate + Oxaloacetate + H+  (cytosol)
   Genes: psez:HME7025_01739

8. Citrate Synthase (rxn34204_c), EC 2.3.3.1, 2.3.3.16, 2.3.3.3
   H2O + Acetyl-CoA + Oxaloacetate → CoA + H+ + Citrate  (cytosol)
   Genes: pspu:NA29_16495 or pspu:NA29_21180 or pmeg:FNZ07_11870 or pspu:NA29_18975

9. Aconitate Hydratase (rxn33231_c), EC 4.2.1.3, 4.2.1.4
   Citrate ⇌ H2O + cis-Aconitate  (cytosol)
   Genes: pspu:NA29_12910 or pspu:NA29_19020 or pspu:NA29_15695 or dvn:HQ394_05750

10. Aconitate Hydratase, Cytoplasmic, Putative / Citrate Hydro-Lyase/Aconitase, Putative (rxn34304_c), EC 4.2.1.3
   cis-Aconitate + H2O ⇌ Isocitrate  (cytosol)
   Genes: pspu:NA29_12910 or pspu:NA29_19020 or pspu:NA29_15695 or dvn:HQ394_05750

11. Isocitrate:Nadp+ Oxidoreductase (rxn32171_c), EC 1.1.1.42
   NADP + Isocitrate ⇌ NADPH + H+ + Oxalosuccinate  (cytosol)
   Genes: pspu:NA29_11260 or pspu:NA29_24140

12. IDH (ambiguous) (rxn25051_c), EC 1.1.1.42, 4.1.1.-
   Oxalosuccinate + H+ → CO2 + 2-Oxoglutarate  (cytosol)
   Genes: pspu:NA29_11260 or pspu:NA29_24140

13. Malate Dehydrogenase (Nad) (rxn34245_c), EC 1.1.1.299, 1.1.1.37
   NAD + L-Malate ⇌ NADH + Oxaloacetate + H+  (cytosol)
   Genes: pspu:NA29_19010